Coenzyme metabolism > pyridoxalphosphate biosynthesis > pyridoxal 5'-phosphate synthase complex > synthase component
Micromonas commoda, MapMan bin assignment (PLAZA 5.0)

Identifier: 7.7.1.1
Parent bin: Coenzyme metabolism > pyridoxalphosphate biosynthesis > pyridoxal 5'-phosphate synthase complex

Genes assigned to this bin (1):
- MCO09G849
